Organism: Hungatella hathewayi WAL-18680. Proteins placed by automatic annotation (unreviewed entries).

Other members. Genes: lspA (HMPREF9473_00826, G5IBA4), lspA (HMPREF9473_02595, G5IGG7)

Pathway: lipoprotein biosynthesis (signal peptide cleavage) (protein modification) in Hungatella hathewayi WAL-18680.
